# Lysine degradation - Scedosporium apiospermum
KEGG pathway sapo00310
Organism: Scedosporium apiospermum (Eukaryotes > Fungi > Ascomycetes > Sordariomycetes)
The steps and any description are KEGG's general ones. This genome's genes are matched to them by orthology.
Class: Metabolism > Amino acid metabolism

Reactions:
* 5-Oxopentanoate <=> Glutarate. 5-Oxopentanoate + NAD+ + H2O <=> Glutarate + NADH + H+ (R02401, EC 1.2.1.20). Catalysed by succinate-semialdehyde dehydrogenase / glutarate-semialdehyde dehydrogenase: SAPIO_CDS1432, SAPIO_CDS6297.
* Glutaryl-CoA => Crotonoyl-CoA. Glutaryl-CoA + Electron-transferring flavoprotein <=> Crotonoyl-CoA + Reduced electron-transferring flavoprotein + CO2 (R02488, EC 1.3.8.6). Catalysed by glutaryl-CoA dehydrogenase: SAPIO_CDS3815.
* Crotonoyl-CoA => (S)-3-Hydroxybutanoyl-CoA. (S)-3-Hydroxybutanoyl-CoA <=> Crotonoyl-CoA + H2O (R03026, EC 4.2.1.17). Catalysed by enoyl-CoA hydratase: SAPIO_CDS5755.
* Acetoacetyl-CoA => Acetyl-CoA. 2 Acetyl-CoA <=> CoA + Acetoacetyl-CoA (R00238, EC 2.3.1.9). Catalysed by acetyl-CoA C-acetyltransferase: SAPIO_CDS5529, SAPIO_CDS7305.
* [Dihydrolipoyllysine-residue succinyltransferase] S-glutaryldihydrolipoyllysine => Glutaryl-CoA. Glutaryl-CoA + Enzyme N6-(dihydrolipoyl)lysine <=> CoA + [Dihydrolipoyllysine-residue succinyltransferase] S-glutaryldihydrolipoyllysine (R02571, EC 2.3.1.61). Catalysed by 2-oxoglutarate dehydrogenase E2 component (dihydrolipoamide succinyltransferase): SAPIO_CDS4550.
* Enzyme N6-(dihydrolipoyl)lysine => Enzyme N6-(lipoyl)lysine. Enzyme N6-(dihydrolipoyl)lysine + NAD+ <=> Enzyme N6-(lipoyl)lysine + NADH + H+ (R07618, EC 1.8.1.4). Catalysed by dihydrolipoyl dehydrogenase: SAPIO_CDS4534.
* L-Lysine <=> (3S)-3,6-Diaminohexanoate (R00461, EC 5.4.3.2). Catalysed by lysine 2,3-aminomutase: SAPIO_CDS3230.
* L-Lysine => N6-(L-1,3-Dicarboxypropyl)-L-lysine. N6-(L-1,3-Dicarboxypropyl)-L-lysine + NAD+ + H2O <=> L-Lysine + 2-Oxoglutarate + NADH + H+ (R00715, EC 1.5.1.7). Catalysed by saccharopine dehydrogenase (NAD+, L-lysine forming): SAPIO_CDS0173.
* N6-(L-1,3-Dicarboxypropyl)-L-lysine <=> L-2-Aminoadipate 6-semialdehyde. N6-(L-1,3-Dicarboxypropyl)-L-lysine + NADP+ + H2O <=> L-Glutamate + L-2-Aminoadipate 6-semialdehyde + NADPH + H+ (R02315, EC 1.5.1.10). Catalysed by saccharopine dehydrogenase (NADP+, L-glutamate forming): SAPIO_CDS0514.
* L-Pipecolate => (S)-2,3,4,5-Tetrahydropyridine-2-carboxylate. L-Pipecolate + Oxygen <=> (S)-2,3,4,5-Tetrahydropyridine-2-carboxylate + Hydrogen peroxide (R02204, EC 1.5.3.7). Catalysed by sarcosine oxidase / L-pipecolate oxidase: SAPIO_CDS4982, SAPIO_CDS4475.
* Protein lysine => Protein N6-methyl-L-lysine. Protein lysine + S-Adenosyl-L-methionine <=> Protein N6-methyl-L-lysine + S-Adenosyl-L-homocysteine (R03875, EC 2.1.1.354, 2.1.1.359, 2.1.1.360). Catalysed by [histone H3]-lysine4 N-trimethyltransferase ASH1L: SAPIO_CDS5211; [histone H3]-lysine4 N-trimethyltransferase SETD1: SAPIO_CDS9661; [histone H3]-lysine79 N-trimethyltransferase: SAPIO_CDS2155; [histone H3]-lysine36 N-trimethyltransferase: SAPIO_CDS2938.
* Protein N6-methyl-L-lysine => Protein N6,N6-dimethyl-L-lysine. S-Adenosyl-L-methionine + Protein N6-methyl-L-lysine <=> S-Adenosyl-L-homocysteine + Protein N6,N6-dimethyl-L-lysine (R04866, EC 2.1.1.354, 2.1.1.359, 2.1.1.360, 2.1.1.362). Catalysed by [histone H3]-lysine4 N-trimethyltransferase ASH1L: SAPIO_CDS5211; [histone H3]-lysine4 N-trimethyltransferase SETD1: SAPIO_CDS9661; [histone H3]-lysine79 N-trimethyltransferase: SAPIO_CDS2155; [histone H4]-N-methyl-L-lysine20 N-methyltransferase: SAPIO_CDS1739; [histone H3]-lysine36 N-trimethyltransferase: SAPIO_CDS2938.
* Protein N6,N6-dimethyl-L-lysine => Protein N6,N6,N6-trimethyl-L-lysine. S-Adenosyl-L-methionine + Protein N6,N6-dimethyl-L-lysine <=> S-Adenosyl-L-homocysteine + Protein N6,N6,N6-trimethyl-L-lysine (R04867, EC 2.1.1.354, 2.1.1.359, 2.1.1.360). Catalysed by [histone H3]-lysine4 N-trimethyltransferase ASH1L: SAPIO_CDS5211; [histone H3]-lysine4 N-trimethyltransferase SETD1: SAPIO_CDS9661; [histone H3]-lysine79 N-trimethyltransferase: SAPIO_CDS2155; [histone H3]-lysine36 N-trimethyltransferase: SAPIO_CDS2938.
* N6,N6,N6-Trimethyl-L-lysine => (3S)-3-Hydroxy-N6,N6,N6-trimethyl-L-lysine. N6,N6,N6-Trimethyl-L-lysine + 2-Oxoglutarate + Oxygen <=> (3S)-3-Hydroxy-N6,N6,N6-trimethyl-L-lysine + Succinate + CO2 (R03451, EC 1.14.11.8). Catalysed by trimethyllysine dioxygenase: SAPIO_CDS10392.
* 4-Trimethylammoniobutanal => 4-Trimethylammoniobutanoate. 4-Trimethylammoniobutanal + NAD+ + H2O <=> 4-Trimethylammoniobutanoate + NADH + H+ (R03283, EC 1.2.1.3). Catalysed by aldehyde dehydrogenase (NAD+): SAPIO_CDS5016, SAPIO_CDS2331, SAPIO_CDS10584, SAPIO_CDS1865, SAPIO_CDS7761, SAPIO_CDS6636, SAPIO_CDS7956, SAPIO_CDS6761, SAPIO_CDS9267, SAPIO_CDS7977, SAPIO_CDS5782.
